CTP biosynthesis via salvage pathway in Natrinema ejinorense

Class: Pyrimidine metabolism. Proteins placed by automatic annotation (unreviewed entries).

Sub-pathway: CTP from cytidine
Step 1 of 3: uridine/cytidine kinase (EC 2.7.1.48). Genes: udk (CP557_12710, A0A2A5QWV0)
  cytidine + ATP = CMP + ADP + H(+) [RHEA:24674]
  uridine + ATP = UMP + ADP + H(+) [RHEA:16825]
